Pentose phosphate pathway in Populus trichocarpa

Organism: Populus trichocarpa. PlantSEED functional roles with their genes and reactions; genes were assigned by protein similarity to curated Arabidopsis enzymes.

Transketolase (EC 2.2.1.1)
  genes: Potri.002G146300, Potri.014G068200
  Glyceraldehyde3-phosphate + beta-D-Fructose 6-phosphate <=> D-Xylulose5-phosphate + D-Erythrose4-phosphate
  Glyceraldehyde3-phosphate + Sedoheptulose7-phosphate <=> ribose-5-phosphate + D-Xylulose5-phosphate
Ribose-phosphate pyrophosphokinase (EC 2.7.6.1)
  genes: Potri.001G145700, Potri.002G059700, Potri.003G088400, Potri.005G202100, Potri.010G045000
  ATP + ribose-5-phosphate <=> AMP + H+ + PRPP
Gluconokinase (EC 2.7.1.12)
  genes: Potri.019G048200
  ATP + GLCN <=> ADP + H+ + 6-Phospho-D-gluconate
6-phosphogluconate dehydrogenase, decarboxylating (EC 1.1.1.44)
  genes: Potri.001G095800, Potri.003G135600, Potri.004G108880, Potri.004G108920, Potri.017G106900
  NADP + 6-Phospho-D-gluconate <=> NADPH + CO2 + D-Ribulose5-phosphate
  NAD + 6-Phospho-D-gluconate <=> NADH + CO2 + D-Ribulose5-phosphate
Ribulose-phosphate 3-epimerase (EC 5.1.3.1)
  genes: Potri.001G332700, Potri.015G062100
  D-Ribulose5-phosphate <=> D-Xylulose5-phosphate
Transaldolase (EC 2.2.1.2)
  genes: Potri.001G068200, Potri.001G120400, Potri.003G161900
  Glyceraldehyde3-phosphate + Sedoheptulose7-phosphate <=> D-Erythrose4-phosphate + beta-D-Fructose 6-phosphate
Glucose-6-phosphate 1-dehydrogenase (EC 1.1.1.49)
  genes: Potri.001G059900, Potri.001G337400, Potri.003G168000, Potri.013G005200, Potri.014G166800, Potri.017G070200
  NADP + beta-D-Glucose 6-phosphate <=> NADPH + H+ + 6-phospho-D-glucono-1-5-lactone
6-phosphogluconolactonase (EC 3.1.1.31), eukaryotic type
  genes: Potri.008G097200, Potri.010G157200, Potri.012G020100, Potri.012G024400, Potri.015G007200, Potri.015G007300
  H2O + 6-phospho-D-glucono-1-5-lactone => H+ + 6-Phospho-D-gluconate
Ribose 5-phosphate isomerase A (EC 5.3.1.6)
  genes: Potri.001G225700, Potri.005G052000, Potri.008G127600, Potri.010G115300, Potri.013G039400
  ribose-5-phosphate <=> D-Ribulose5-phosphate
Ribokinase (EC 2.7.1.12)
  genes: Potri.002G254500, Potri.011G114100
  ATP + beta-D-Ribofuranose <=> ADP + H+ + ribose-5-phosphate

Class: Central Carbon

MetaCyc pathways covered: pentose phosphate pathway (non-oxidative branch); pentose phosphate pathway (oxidative branch) I